One subsystem of EMBL GEMs Catenovulum maritimum Q1, a genome-scale metabolic model of Catenovulum maritimum Q1: 144 reactions and 121 genes.
The model file names no subsystems; reactions are grouped by the subsystem or pathway that their identifiers have in BiGG, VMH, KEGG or MetaCyc, so a group may be only a fragment of its pathway.

1. 4-amino-4-deoxychorismate synthase, EC 2.6.1.85
   Chorismate + L-Glutamine => 4-amino-4-deoxychorismate + L-Glutamate  (cytosol)
   Genes: WP_048689510.1 and WP_048690327.1

2. 4-aminobenzoate synthase, EC 4.1.3.38
   4-amino-4-deoxychorismate => 4-Aminobenzoate + H+ + Pyruvate  (cytosol)
   Genes: WP_048693266.1 or WP_048693273.1

3. Dihydropteroate synthase, EC 2.5.1.15
   4-Aminobenzoate + 6-hydroxymethyl-dihydropterin pyrophosphate => Dihydropteroate + Diphosphate  (cytosol)
   Genes: WP_048694948.1

4. Dihydrofolate synthase, EC 6.3.2.17
   ATP + Dihydropteroate + L-Glutamate => ADP + 7,8-Dihydrofolate + H+ + Phosphate  (cytosol)
   Genes: WP_048688247.1

5. Dihydrofolate reductase, EC 1.5.1.3
   7,8-Dihydrofolate + H+ + NADPH <=> NADP+ + 5,6,7,8-Tetrahydrofolate  (cytosol)
   Genes: WP_048693778.1 or WP_048694522.1

6. 1-deoxy-D-xylulose 5-phosphate synthase, EC 2.2.1.7
   Glyceraldehyde 3-phosphate + H+ + Pyruvate => CO2 + 1-deoxy-D-xylulose 5-phosphate  (cytosol)
   Genes: WP_048689319.1

7. 1-deoxy-D-xylulose reductoisomerase, EC 1.1.1.267
   1-deoxy-D-xylulose 5-phosphate + H+ + NADPH => 2-C-methyl-D-erythritol 4-phosphate + NADP+  (cytosol)
   Genes: WP_048691707.1

8. 2-C-methyl-D-erythritol 4-phosphate cytidylyltransferase, EC 2.7.7.60
   2-C-methyl-D-erythritol 4-phosphate + CTP + H+ => 4-(cytidine 5'-diphospho)-2-C-methyl-D-erythritol + Diphosphate  (cytosol)
   Genes: WP_048691621.1

9. 4-(cytidine 5'-diphospho)-2-C-methyl-D-erythritol kinase, EC 2.7.1.148
   4-(cytidine 5'-diphospho)-2-C-methyl-D-erythritol + ATP => 2-phospho-4-(cytidine 5'-diphospho)-2-C-methyl-D-erythritol + ADP + H+  (cytosol)
   Genes: WP_048689902.1

10. 2-C-methyl-D-erythritol 2,4-cyclodiphosphate synthase, EC 4.6.1.12
   2-phospho-4-(cytidine 5'-diphospho)-2-C-methyl-D-erythritol => 2-C-methyl-D-erythritol 2,4-cyclodiphosphate + CMP  (cytosol)
   Genes: WP_048691886.1

11. 2C-methyl-D-erythritol 2,4 cyclodiphosphate dehydratase
   2-C-methyl-D-erythritol 2,4-cyclodiphosphate + NADH => 1-hydroxy-2-methyl-2-(E)-butenyl 4-diphosphate + H2O + NAD+  (cytosol)
   Genes: WP_048693305.1

12. 1-hydroxy-2-methyl-2-(E)-butenyl 4-diphosphate reductase (dmpp), EC 1.17.1.2
   H+ + 1-hydroxy-2-methyl-2-(E)-butenyl 4-diphosphate + NADH => Dimethylallyl diphosphate + H2O + NAD+  (cytosol)
   Genes: WP_048689442.1 or WP_048692717.1

13. Dimethylallyltranstransferase, EC 2.5.1.1
   Dimethylallyl diphosphate + Isopentenyl diphosphate => Geranyl diphosphate + Diphosphate  (cytosol)
   Genes: WP_048689316.1

14. Geranyltranstransferase, EC 2.5.1.10
   Geranyl diphosphate + Isopentenyl diphosphate => Farnesyl diphosphate + Diphosphate  (cytosol)
   Genes: WP_048689316.1

15. Heme O synthase, EC 2.5.1.-
   Farnesyl diphosphate + H2O + Protoheme => Heme O + Diphosphate  (cytosol)
   Genes: WP_048694020.1

16. Octaprenyl pyrophosphate synthase, EC 2.5.1.90
   Farnesyl diphosphate + 5 Isopentenyl diphosphate => All-trans-Octaprenyl diphosphate + 5 Diphosphate  (cytosol)
   Genes: WP_048693692.1

17. 1,4-dihydroxy-2-naphthoate octaprenyltransferase, EC 2.5.1.74
   1,4-Dihydroxy-2-naphthoate + H+ + All-trans-Octaprenyl diphosphate => 2-Demethylmenaquinol 8 + CO2 + Diphosphate  (cytosol)

18. S-adenosylmethione:2-demthylmenaquinole methyltransferase (menaquinone 8), EC 2.1.1.163
   2-Demethylmenaquinol 8 + S-Adenosyl-L-methionine => S-Adenosyl-L-homocysteine + H+ + Menaquinol 8  (cytosol)
   Genes: WP_048690874.1

19. Hydroxybenzoate octaprenyltransferase, EC 2.5.1.39
   4-Hydroxybenzoate + All-trans-Octaprenyl diphosphate => 3-Octaprenyl-4-hydroxybenzoate + Diphosphate  (cytosol)
   Genes: WP_048690361.1

20. Octaprenyl-hydroxybenzoate decarboxylase, EC 4.1.1.98
   3-Octaprenyl-4-hydroxybenzoate + H+ => 2-Octaprenylphenol + CO2  (cytosol)
   Genes: WP_048690664.1

21. 2-Octaprenylphenol hydroxylase
   2-Octaprenylphenol + 0.5 O2 => 2-Octaprenyl-6-hydroxyphenol  (cytosol)
   Genes: WP_048690869.1

22. Undecaprenyl diphosphate synthase, EC 2.5.1, 2.5.1.31, 2.5.1.
   Farnesyl diphosphate + 8 Isopentenyl diphosphate => 8 Diphosphate + Undecaprenyl diphosphate  (cytosol)
   Genes: WP_048691711.1

23. 1-hydroxy-2-methyl-2-(E)-butenyl 4-diphosphate reductase (ipdp), EC 1.17.1.2
   H+ + 1-hydroxy-2-methyl-2-(E)-butenyl 4-diphosphate + NADH => H2O + Isopentenyl diphosphate + NAD+  (cytosol)
   Genes: WP_048689442.1 or WP_048692717.1

24. 2C-methyl-D-erythritol 2,4 cyclodiphosphate dehydratase
   2-C-methyl-D-erythritol 2,4-cyclodiphosphate + 2 Flavodoxin reduced + H+ => 2 Flavodoxin semi oxidized + 1-hydroxy-2-methyl-2-(E)-butenyl 4-diphosphate + H2O  (cytosol)
   Genes: (WP_048692221.1 and WP_048693305.1) or (WP_048693129.1 and WP_048693305.1)

25. Pyridoxine 5'-phosphate synthase
   1-deoxy-D-xylulose 5-phosphate + NAD+ + O-Phospho-4-hydroxy-L-threonine => CO2 + H+ + 2 H2O + NADH + Pyridoxine 5'-phosphate + Phosphate  (cytosol)
   Genes: WP_048690264.1 and WP_048694203.1

26. Pyridoxine 5'-phosphate oxidase, EC 1.4.3.5
   O2 + Pyridoxine 5'-phosphate => Hydrogen peroxide + Pyridoxal 5'-phosphate  (cytosol)
   Genes: WP_048688129.1

27. D-alanine transaminase
   D-Alanine + Pyridoxal 5'-phosphate => Pyridoxamine 5'-phosphate + Pyruvate  (cytosol)
   Genes: WP_048692348.1

28. Pyridoxamine 5'-phosphate oxidase, EC 1.4.3.5
   H2O + O2 + Pyridoxamine 5'-phosphate => Hydrogen peroxide + Ammonium + Pyridoxal 5'-phosphate  (cytosol)
   Genes: WP_048688129.1

29. Alanine transaminase
   L-Alanine + Pyridoxal 5'-phosphate => Pyridoxamine 5'-phosphate + Pyruvate  (cytosol)
   Genes: WP_048692348.1

30. Thiazole phosphate synthesis
   ATP + L-Cysteine + 1-deoxy-D-xylulose 5-phosphate + L-Tyrosine => 4-Methyl-5-(2-phosphoethyl)-thiazole + L-Alanine + AMP + CO2 + H+ + H2O + Diphosphate + 4-Hydroxy-benzyl alcohol  (cytosol)
   Genes: WP_048691663.1 or WP_048692408.1

31. Thiamine-phosphate diphosphorylase, EC 2.5.1.3
   2-Methyl-4-amino-5-hydroxymethylpyrimidine diphosphate + 4-Methyl-5-(2-phosphoethyl)-thiazole + H+ => Diphosphate + Thiamin monophosphate  (cytosol)
   Genes: WP_048691661.1

32. Thiamine-phosphate kinase, EC 2.7.4.16
   ATP + Thiamin monophosphate => ADP + Thiamine diphosphate  (cytosol)
   Genes: WP_048690047.1 or WP_048692408.1

33. Thiamin pyrophosphatase, EC 3.6.1.15
   H2O + Thiamine diphosphate => H+ + Phosphate + Thiamin monophosphate  (cytosol)
   Genes: WP_048692052.1

34. Gamma-glutamylcysteine synthetase, EC 6.3.2.2
   ATP + L-Cysteine + L-Glutamate => ADP + Gamma-L-Glutamyl-L-cysteine + H+ + Phosphate  (cytosol)
   Genes: WP_048691902.1

35. Glutathione synthetase, EC 6.3.2.3
   ATP + Gamma-L-Glutamyl-L-cysteine + Glycine => ADP + Reduced glutathione + H+ + Phosphate  (cytosol)
   Genes: WP_048692303.1

36. Formaldehyde glutathione ligase (spontaneous), EC 4.4.1.22
   Formaldehyde + Reduced glutathione <=> Hydroxymethylglutathione  (cytosol)
   Genes: none (spontaneous)

37. Formaldehyde dehydrogenase, EC 1.1.1, 1.1.1.284
   Hydroxymethylglutathione + NAD+ <=> S-Formylglutathione + H+ + NADH  (cytosol)
   Genes: WP_048692131.1 or WP_048695506.1

38. S-Formylglutathione hydralase, EC 3.1.2.12
   S-Formylglutathione + H2O => Formate + Reduced glutathione + H+  (cytosol)
   Genes: WP_048692130.1

39. Glutathione oxidoreductase, EC 1.8.1.7
   Oxidized glutathione + H+ + NADPH <=> 2 Reduced glutathione + NADP+  (cytosol)
   Genes: WP_048692538.1

40. Glutamyl-tRNA synthetase, EC 6.1.1.24
   ATP + L-Glutamate + TRNA (Glu) => AMP + L-Glutamyl-tRNA(Glu) + Diphosphate  (cytosol)
   Genes: WP_048690347.1

41. Glutamyl-tRNA reductase, EC 1.2.1.70
   L-Glutamyl-tRNA(Glu) + H+ + NADPH => L-Glutamate 1-semialdehyde + NADP+ + TRNA (Glu)  (cytosol)
   Genes: WP_048689897.1

42. Glutamate-1-semialdehyde aminotransferase, EC 5.4.3.8
   L-Glutamate 1-semialdehyde <=> 5-Amino-4-oxopentanoate  (cytosol)
   Genes: WP_048690273.1

43. Porphobilinogen synthase, EC 4.2.1.24
   2 5-Amino-4-oxopentanoate => H+ + 2 H2O + Porphobilinogen  (cytosol)
   Genes: WP_048693529.1

44. Hydroxymethylbilane synthase, EC 4.3.1.8
   H2O + 4 Porphobilinogen => Hydroxymethylbilane + 4 Ammonium  (cytosol)
   Genes: WP_048690242.1

45. Uroporphyrinogen-III synthase, EC 4.2.1.75
   Hydroxymethylbilane => H2O + Uroporphyrinogen III  (cytosol)

46. Uroporphyrinogen methyltransferase, EC 2.1.1.107
   2 S-Adenosyl-L-methionine + Uroporphyrinogen III => 2 S-Adenosyl-L-homocysteine + Dihydrosirohydrochlorin + H+  (cytosol)
   Genes: WP_048690239.1 or WP_048691208.1

47. Sirohydrochlorin dehydrogenase (NAD), EC 1.3.1.76
   Dihydrosirohydrochlorin + NAD+ => H+ + NADH + Sirohydrochlorin  (cytosol)
   Genes: WP_048691208.1

48. Sirohydrochlorin ferrochelatase, EC 4.99.1.4
   Fe2+ + Sirohydrochlorin => 3 H+ + Siroheme  (cytosol)
   Genes: WP_048691208.1

49. Uroporphyrinogen decarboxylase (uroporphyrinogen III), EC 4.1.1.37
   4 H+ + Uroporphyrinogen III => 4 CO2 + Coproporphyrinogen III  (cytosol)
   Genes: WP_048692612.1

50. Coproporphyrinogen oxidase (O2 required), EC 1.3.3.3
   Coproporphyrinogen III + 2 H+ + O2 => 2 CO2 + 2 H2O + Protoporphyrinogen IX  (cytosol)
   Genes: WP_048690914.1

51. Protoporphyrinogen oxidase (aerobic), EC 1.3.3.4
   1.5 O2 + Protoporphyrinogen IX => 3 H2O + Protoporphyrin  (cytosol)
   Genes: WP_048690104.1 or WP_048693713.1

52. Ferrochelatase, EC 4.99.1.1
   Fe2+ + Protoporphyrin => 2 H+ + Protoheme  (cytosol)
   Genes: WP_048690941.1

53. Oxygen Independent coproporphyrinogen-III oxidase, EC 1.3.99.22
   2 S-Adenosyl-L-methionine + Coproporphyrinogen III => 2 CO2 + 2 5'-Deoxyadenosine + 2 L-Methionine + Protoporphyrinogen IX  (cytosol)
   Genes: WP_048690672.1 or WP_048691106.1 or WP_048694314.1

54. 5'-deoxyadenosine nuclosidase
   5'-Deoxyadenosine + H2O => 5'-deoxyribose + Adenine  (cytosol)
   Genes: WP_048691644.1

55. O-Phospho-4-hydroxy-L-threonine:2-oxoglutarate aminotransferase, EC 2.6.1.52
   L-Glutamate + 2-Oxo-3-hydroxy-4-phosphobutanoate <=> 2-Oxoglutarate + O-Phospho-4-hydroxy-L-threonine  (cytosol)
   Genes: WP_048689447.1

56. 4-Hydroxy-L-threonine synthase, EC 4.2.3.1
   H2O + O-Phospho-4-hydroxy-L-threonine => 4-Hydroxy-L-threonine + Phosphate  (cytosol)
   Genes: WP_048688159.1

57. 4-Hydroxy-L-threonine kinase, EC 2.7.1
   4-Hydroxy-L-threonine + ATP => ADP + H+ + O-Phospho-4-hydroxy-L-threonine  (cytosol)
   Genes: WP_048688152.1

58. S-adenosylmethione:2-demethylmenaquinone methyltransferase
   2-Demethylmenaquinone 8 + S-Adenosyl-L-methionine => S-Adenosyl-L-homocysteine + H+ + Menaquinone 8  (cytosol)
   Genes: WP_048690874.1 or WP_048691888.1

59. L-aspartate oxidase
   L-Aspartate + Menaquinone 8 => H+ + Iminoaspartate + Menaquinol 8  (cytosol)
   Genes: WP_048694227.1

60. Quinolinate synthase, EC 2.5.1.72
   Dihydroxyacetone phosphate + Iminoaspartate => 2 H2O + Phosphate + Quinolinate  (cytosol)
   Genes: WP_048694289.1

61. Nicotinate-nucleotide diphosphorylase (carboxylating), EC 2.4.2.19
   2 H+ + 5-Phospho-alpha-D-ribose 1-diphosphate + Quinolinate => CO2 + Nicotinate D-ribonucleotide + Diphosphate  (cytosol)
   Genes: WP_048694287.1

62. 4-amino-2-methyl-5-phosphomethylpyrimidine synthetase
   5-amino-1-(5-phospho-D-ribosyl)imidazole + H2O => 4-Amino-2-methyl-5-phosphomethylpyrimidine + 2 Formate + 4 H+  (cytosol)
   Genes: WP_048691666.1

63. Phosphomethylpyrimidine kinase, EC 2.7.4.7
   4-Amino-2-methyl-5-phosphomethylpyrimidine + ATP => 2-Methyl-4-amino-5-hydroxymethylpyrimidine diphosphate + ADP  (cytosol)

64. 2-Methyl-4-amino-5-hydroxymethylpyrimidine diphosphatase
   2-Methyl-4-amino-5-hydroxymethylpyrimidine diphosphate + H2O => 4-Amino-2-methyl-5-phosphomethylpyrimidine + H+ + Phosphate  (cytosol)
   Genes: WP_048692052.1

65. 4-amino-2-methyl-5-phosphomethylpyrimidine synthetase
   5-amino-1-(5-phospho-D-ribosyl)imidazole + H2O + NAD+ => 4-Amino-2-methyl-5-phosphomethylpyrimidine + 2 Formate + 3 H+ + NADH  (cytosol)
   Genes: WP_048691666.1

66. Aspartate 1-decarboxylase, EC 4.1.1.15
   L-Aspartate + H+ => Beta-Alanine + CO2  (cytosol)
   Genes: WP_048690425.1

67. Pantothenate synthase, EC 6.3.2.1
   Beta-Alanine + ATP + (R)-Pantoate => AMP + H+ + (R)-Pantothenate + Diphosphate  (cytosol)
   Genes: WP_048690203.1

68. Pantothenate kinase, EC 2.7.1.33
   ATP + (R)-Pantothenate => D-4'-Phosphopantothenate + ADP + H+  (cytosol)
   Genes: WP_048691314.1

69. Phosphopantothenate-cysteine ligase, EC 6.3.2.5
   D-4'-Phosphopantothenate + CTP + L-Cysteine => N-((R)-4-Phosphopantothenoyl)-L-cysteine + CMP + H+ + Diphosphate  (cytosol)
   Genes: WP_048692480.1

70. Phosphopantothenoylcysteine decarboxylase, EC 4.1.1.36
   N-((R)-4-Phosphopantothenoyl)-L-cysteine + H+ => CO2 + Pantetheine 4'-phosphate  (cytosol)
   Genes: WP_048692480.1

71. Pantetheine-phosphate adenylyltransferase, EC 2.7.7.3
   ATP + H+ + Pantetheine 4'-phosphate => Dephospho-CoA + Diphosphate  (cytosol)
   Genes: WP_048690813.1

72. Dephospho-CoA kinase, EC 2.7.1.24
   ATP + Dephospho-CoA => ADP + CoA + H+  (cytosol)
   Genes: WP_048690367.1

73. L-aspartate oxidase
   L-Aspartate + Ubiquinone-8 => H+ + Iminoaspartate + Ubiquinol-8  (cytosol)
   Genes: WP_048694227.1

74. L-aspartate oxidase, EC 1.5.99
   L-Aspartate + Fumarate => H+ + Iminoaspartate + Succinate  (cytosol)
   Genes: WP_048694227.1

75. L-aspartate oxidase, EC 1.4.3.16
   L-Aspartate + O2 => H+ + Hydrogen peroxide + Iminoaspartate  (cytosol)
   Genes: WP_048694227.1

76. Biotin synthase (ala-L producing)
   L-Cysteine + Dethiobiotin => L-Alanine + Biotin + 2 H+  (cytosol)
   Genes: WP_048692831.1

77. Biotin synthase, EC 2.8.1.6
   Dethiobiotin + 2 Sulfur <=> Biotin + Hydrogen sulfide  (cytosol)

78. Biotin synthase, EC 2.8.1.6
   S-Adenosyl-L-methionine + Dethiobiotin + Sulfur => Biotin + 5'-Deoxyadenosine + H+ + L-Methionine  (cytosol)
   Genes: WP_048692831.1

79. Cobinamide adenyltransferase, EC 2.5.1.17
   ATP + Cobinamide + H+ <=> Adenosyl cobinamide + Inorganic triphosphate  (cytosol)
   Genes: WP_048692143.1

80. Cob(I)alamin adenosyltransferase, EC 2.5.1.17
   ATP + Cob(I)alamin + H+ <=> Adenosylcobalamin + Inorganic triphosphate  (cytosol)
   Genes: WP_048692143.1

81. Cobinamide adenyltransferase
   ATP + Cobinamide + H2O => Adenosyl cobinamide + Phosphate + Diphosphate  (cytosol)
   Genes: WP_048692143.1

82. Cob(I)alamin adenosyltransferase, EC 2.5.1.17
   ATP + Cob(I)alamin + H2O => Adenosylcobalamin + Phosphate + Diphosphate  (cytosol)
   Genes: WP_048692143.1

83. Chorismate pyruvate lyase, EC 4.1.3.40
   Chorismate => 4-Hydroxybenzoate + Pyruvate  (cytosol)
   Genes: WP_078061842.1

84. Cyclic pyranopterin monophosphate synthase, EC 4.1.99.18
   GTP + H2O => Cyclic pyranopterin monophosphate + Diphosphate  (cytosol)
   Genes: WP_048690379.1 and WP_048690384.1

85. Molybdopterin synthase
   Cyclic pyranopterin monophosphate + Cu2+ + 2 MoaD Protein with thiocarboxylate => 5 H+ + 2 MoaD Protein with carboxylate + Molybdopterin  (cytosol)
   Genes: WP_048690386.1 and WP_048690449.1

86. Molybdopterin synthase sulfurylase
   ATP + H+ + MoaD Protein with carboxylate => MoaD Protein with bound AMP + Diphosphate  (cytosol)
   Genes: WP_048691660.1

87. MoaD sulfuration (nadh, assumed)
   IscS with bound sulfur + MoaD Protein with bound AMP + NADH => AMP + IscS sulfur acceptor protein + MoaD Protein with thiocarboxylate + NAD+  (cytosol)
   Genes: WP_048690386.1 and WP_048691859.1

88. ISC Cysteine desulfuration
   L-Cysteine + IscS sulfur acceptor protein => L-Alanine + IscS with bound sulfur  (cytosol)
   Genes: WP_048691859.1

89. ISC [2Fe-2S] regeneration
   [2Fe-1S] desulfurated iron-sulfur cluster + IscS with bound sulfur + IscU scaffold protein => 4 H+ + IscS sulfur acceptor protein + IscU with bound [2Fe-2S] cluster  (cytosol)
   Genes: WP_048691857.1 and WP_048691859.1

90. ISC [2Fe-2S] Synthesis II
   FADH2 + 2 Fe2+ + 2 IscS with bound sulfur + IscU with bound [2Fe-2S] cluster => FAD + 6 H+ + 2 IscS sulfur acceptor protein + IscU with two bound [2Fe-2S] clusters  (cytosol)
   Genes: WP_048691857.1 and WP_048691859.1 and WP_048692622.1

91. ISC [4Fe-4S] Reduction
   FADH2 + 2 H+ + IscU with two bound [2Fe-2S] clusters => FAD + IscU with bound [4Fe-4S] cluster  (cytosol)
   Genes: WP_048691857.1

92. ISC [4Fe-4S] Transfer
   4 H+ + IscU with bound [4Fe-4S] cluster => [4Fe-4S] iron-sulfur cluster + IscU scaffold protein  (cytosol)
   Genes: WP_048691855.1 and WP_048691857.1

93. Lipoate synthase
   [4Fe-4S] iron-sulfur cluster + 2 S-Adenosyl-L-methionine + H+ + NAD+ + Octanoate (protein bound) => [2Fe-2S] iron-sulfur cluster + 2 5'-Deoxyadenosine + 2 Fe2+ + Lipoate (protein bound) + 2 L-Methionine + NADH  (cytosol)
   Genes: WP_048690502.1

94. Biotin synthase
   [2Fe-2S] iron-sulfur cluster + S-Adenosyl-L-methionine + Dethiobiotin => [2Fe-1S] desulfurated iron-sulfur cluster + Biotin + 5'-Deoxyadenosine + H+ + L-Methionine  (cytosol)
   Genes: WP_048692831.1

95. ISC [2Fe-2S] Transfer
   4 H+ + IscU with bound [2Fe-2S] cluster => [2Fe-2S] iron-sulfur cluster + IscU scaffold protein  (cytosol)
   Genes: WP_048691855.1 and WP_048691857.1

96. Molybdopterin adenylyltransferase, EC 2.7.7.75
   ATP + H+ + Molybdopterin => Adenylated molybdopterin + Diphosphate  (cytosol)
   Genes: WP_048690382.1

97. Bis-molybdenum cofactor synthase
   Molybdenum cofactor + Adenylated molybdopterin => AMP + Bis-molybdenum cofactor + Cu2+  (cytosol)
   Genes: WP_048691500.1

98. Bis-molybdopterin guanine dinucleotide synthase (single GDP)
   Bis-molybdenum cofactor + GTP + H+ => Bis-molybdopterin mono-guanine dinucleotide + Diphosphate  (cytosol)

99. Bis-molybdopterin guanine dinucleotide synthase
   Bis-molybdopterin mono-guanine dinucleotide + GTP + H+ => Bis-molybdopterin guanine dinucleotide + Diphosphate  (cytosol)

100. Molybdenum cofactor synthase
   2 H+ + Molybdate + Adenylated molybdopterin => AMP + Cu2+ + H2O + Molybdenum cofactor  (cytosol)
   Genes: WP_048691500.1

101. 3,4-Dihydroxy-2-butanone-4-phosphate synthase, EC 4.1.99.12
   D-Ribulose 5-phosphate => 3,4-dihydroxy-2-butanone 4-phosphate + Formate + H+  (cytosol)
   Genes: WP_048692355.1

102. Riboflavin synthase, EC 2.5.1.78
   4-(1-D-Ribitylamino)-5-aminouracil + 3,4-dihydroxy-2-butanone 4-phosphate => 6,7-Dimethyl-8-(1-D-ribityl)lumazine + 2 H2O + Phosphate  (cytosol)
   Genes: WP_048692357.1

103. Riboflavin synthase, EC 2.5.1.9
   2 6,7-Dimethyl-8-(1-D-ribityl)lumazine => 4-(1-D-Ribitylamino)-5-aminouracil + Riboflavin  (cytosol)
   Genes: WP_048692353.1 or WP_048692357.1

104. Flavin reductase, EC 1.5.1.41
   H+ + NADPH + Riboflavin => NADP+ + Reduced riboflavin  (cytosol)
   Genes: WP_048690662.1 or (WP_048691189.1 and WP_048691190.1)

105. Flavin reductase (NAD), EC 1.5.1.41
   H+ + NADH + Riboflavin => NAD+ + Reduced riboflavin  (cytosol)
   Genes: WP_048690662.1

106. Riboflavin kinase, EC 2.7.1.26
   ATP + Riboflavin => ADP + FMN + H+  (cytosol)
   Genes: WP_048692710.1

107. FMN adenylyltransferase, EC 2.7.7.2
   ATP + FMN + H+ => FAD + Diphosphate  (cytosol)
   Genes: WP_048692710.1

108. FMN reductase, EC 1.5.1.42
   FMN + H+ + NADH => Reduced FMN + NAD+  (cytosol)
   Genes: WP_048690662.1

109. FMN reductase, EC 1.5.1.39
   FMN + H+ + NADPH => Reduced FMN + NADP+  (cytosol)
   Genes: WP_048690662.1 or (WP_048691189.1 and WP_048691190.1)

110. 2,3-dihydroxybenzoylserine hydrolase
   2,3-dihydroxybenzoylserine + H2O => 2,3-Dihydroxybenzoate + L-Serine  (cytosol)

111. 2,3-dihydroxybenzoate adenylate synthase, EC 2.7.7.58
   2,3-Dihydroxybenzoate + ATP => (2,3-Dihydroxybenzoyl)adenylate + Diphosphate  (cytosol)

112. Enterochelin synthase
   3 (2,3-Dihydroxybenzoyl)adenylate + 3 L-seryl-AMP => 6 AMP + Enterochelin + 9 H+  (cytosol)

113. (L-seryl)adenylate synthase
   ATP + H+ + L-Serine <=> Diphosphate + L-seryl-AMP  (cytosol)

114. Erythrose 4-phosphate dehydrogenase, EC 1.2.1.72
   D-Erythrose 4-phosphate + H2O + NAD+ <=> 4-Phospho-D-erythronate + 2 H+ + NADH  (cytosol)
   Genes: WP_048692332.1 or WP_048692824.1

115. Erythronate 4-phosphate (4per) dehydrogenase, EC 1.1.1.290
   4-Phospho-D-erythronate + NAD+ <=> H+ + NADH + 2-Oxo-3-hydroxy-4-phosphobutanoate  (cytosol)
   Genes: WP_048692226.1

116. FAD reductase, EC 1.5.1.45
   FAD + H+ + NADH => FADH2 + NAD+  (cytosol)
   Genes: WP_048690662.1

117. FAD reductase, EC 1.5.1.45
   FAD + H+ + NADPH => FADH2 + NADP+  (cytosol)
   Genes: WP_048691189.1 and WP_048691190.1

118. Fe(III) reduction
   FADH2 + 2 Fe3+ => FAD + 2 Fe2+ + 2 H+  (cytosol)
   Genes: WP_048690662.1

119. GDP diphosphokinase, EC 2.7.6.5
   ATP + GDP => AMP + H+ + Guanosine 3',5'-bis(diphosphate)  (cytosol)
   Genes: WP_048690191.1 or WP_048690350.1

120. Guanosine-3',5'-bis(diphosphate) 3'-diphosphatase, EC 3.1.7.2
   H2O + Guanosine 3',5'-bis(diphosphate) => GDP + Diphosphate  (cytosol)
   Genes: WP_048690191.1

121. GTP cyclohydrolase I, EC 3.5.4.16
   GTP + H2O => 2-Amino-4-hydroxy-6-(erythro-1,2,3-trihydroxypropyl)dihydropteridine triphosphate + Formate + H+  (cytosol)

122. Dihydroneopterin triphosphate pyrophosphatase, EC 3.6.1.67
   2-Amino-4-hydroxy-6-(erythro-1,2,3-trihydroxypropyl)dihydropteridine triphosphate + H2O => Dihydroneopterin monophosphate + H+ + Diphosphate  (cytosol)
   Genes: WP_048690021.1 or WP_048690670.1 or WP_048694104.1 or WP_048695471.1 or WP_048695598.1

123. Dihydroneopterin monophosphate dephosphorylase, EC 3.6.1.-
   Dihydroneopterin monophosphate + H2O => Dihydroneopterin + Phosphate  (cytosol)
   Genes: WP_048690021.1 or WP_048690670.1 or WP_048694104.1

124. Dihydroneopterin aldolase reversible, EC 4.1.2.25
   Dihydroneopterin <=> 6-hydroxymethyl dihydropterin + Glycolaldehyde  (cytosol)
   Genes: WP_048689562.1

125. 6-hydroxymethyl-dihydropterin pyrophosphokinase, EC 2.7.6.3
   6-hydroxymethyl dihydropterin + ATP => 6-hydroxymethyl-dihydropterin pyrophosphate + AMP + H+  (cytosol)
   Genes: WP_048689564.1 or WP_048690205.1

126. GTP cyclohydrolase II (25drapp), EC 3.5.4.25
   GTP + 3 H2O => 2,5-Diamino-6-(ribosylamino)-4-(3H)-pyrimidinone 5'-phosphate + Formate + 2 H+ + Diphosphate  (cytosol)

127. Diaminohydroxyphosphoribosylaminopryrimidine deaminase (25drapp), EC 3.5.4.26
   2,5-Diamino-6-(ribosylamino)-4-(3H)-pyrimidinone 5'-phosphate + H+ + H2O => 5-Amino-6-(5'-phosphoribosylamino)uracil + Ammonium  (cytosol)
   Genes: WP_048692352.1

128. 5-amino-6-(5-phosphoribosylamino)uracil reductase, EC 1.1.1.193
   5-Amino-6-(5'-phosphoribosylamino)uracil + H+ + NADPH => 5-Amino-6-(5'-phosphoribitylamino)uracil + NADP+  (cytosol)
   Genes: WP_048692352.1

129. Pyrimidine phosphatase, EC 3.1.3.-
   5-Amino-6-(5'-phosphoribitylamino)uracil + H2O => 4-(1-D-Ribitylamino)-5-aminouracil + Phosphate  (cytosol)

130. GTP diphosphokinase, EC 2.7.6.5
   ATP + GTP => AMP + Guanosine 3'-diphosphate 5'-triphosphate + H+  (cytosol)
   Genes: WP_048690350.1

131. Guanosine 3'-diphosphate 5'-triphosphate 3'-diphosphatase, EC 3.1.7.2
   Guanosine 3'-diphosphate 5'-triphosphate + H2O => GTP + Diphosphate  (cytosol)
   Genes: WP_048690191.1

132. Guanosine-5'-triphosphate,3'-diphosphate diphosphatase, EC 3.6.1.40
   Guanosine 3'-diphosphate 5'-triphosphate + H2O => H+ + Phosphate + Guanosine 3',5'-bis(diphosphate)  (cytosol)
   Genes: WP_048690248.1 or WP_048694791.1

133. Hydroxymethylpyrimidine kinase (ATP), EC 2.7.1.49
   4-Amino-5-hydroxymethyl-2-methylpyrimidine + ATP => 4-Amino-2-methyl-5-phosphomethylpyrimidine + ADP + H+  (cytosol)
   Genes: WP_048694385.1

134. Lipoyl(octanoyl) transferase
   H+ + Octanoyl-ACP (n-C8:0ACP) => Acyl carrier protein + Octanoate (protein bound)  (cytosol)
   Genes: WP_048690552.1

135. 3-methyl-2-oxobutanoate hydroxymethyltransferase, EC 2.1.2.11
   3-Methyl-2-oxobutanoate + H2O + 5,10-Methylenetetrahydrofolate => 2-Dehydropantoate + 5,6,7,8-Tetrahydrofolate  (cytosol)
   Genes: WP_048692128.1

136. 2-dehydropantoate 2-reductase, EC 1.1.1.169
   2-Dehydropantoate + H+ + NADPH => NADP+ + (R)-Pantoate  (cytosol)
   Genes: WP_048691573.1 or WP_077066453.1

137. NAD diphosphatase, EC 3.6.1.9
   H2O + NAD+ => AMP + 2 H+ + NMN  (cytosol)
   Genes: WP_048692013.1 or WP_048692611.1

138. Nicotinamide-nucleotide adenylyltransferase, EC 2.7.7.18
   ATP + H+ + NMN => NAD+ + Diphosphate  (cytosol)
   Genes: WP_078061846.1

139. NAD kinase, EC 2.7.1.23
   ATP + NAD+ => ADP + H+ + NADP+  (cytosol)
   Genes: WP_048692111.1

140. NAD nucleosidase, EC 3.5.1.-
   H2O + NAD+ => ADPribose + H+ + Nicotinamide  (cytosol)

141. NAD synthase (nh3), EC 6.3.1.5
   ATP + Deamino-NAD+ + Ammonium => AMP + H+ + NAD+ + Diphosphate  (cytosol)
   Genes: WP_048688666.1

142. Nmn hydrolysis, EC 3.1.3.5
   H2O + NMN => Phosphate + N Ribosylnicotinamide C11H15N2O5  (extracellular space)
   Genes: WP_048691190.1

143. Naphthoate synthase, EC 4.1.3.36
   O-Succinylbenzoyl-CoA => CoA + 1,4-Dihydroxy-2-naphthoate  (cytosol)
   Genes: WP_048689631.1

144. Ribosylnicotinamide kinase, EC 2.7.1.22
   ATP + N Ribosylnicotinamide C11H15N2O5 => ADP + H+ + NMN  (cytosol)
   Genes: WP_078061871.1

Genes: WP_048692052.1, WP_048688152.1, WP_048688159.1, WP_048691644.1, WP_048693266.1, WP_048693273.1, WP_048689510.1, WP_048690327.1, WP_048692348.1, WP_048690874.1, WP_048691888.1, WP_048691666.1, WP_048692352.1, WP_048690425.1, WP_048694227.1, WP_048691500.1, WP_048692831.1, WP_048692143.1, WP_048689902.1, WP_078061842.1, WP_048690379.1, WP_048690384.1, WP_048690914.1, WP_048690672.1, WP_048691106.1, WP_048694314.1, WP_048692355.1, WP_048693778.1, WP_048694522.1, WP_048688247.1, WP_048689562.1, WP_048694948.1, WP_048689316.1, WP_048689442.1, WP_048692717.1, WP_048690021.1, WP_048690670.1, WP_048694104.1, WP_048695471.1, WP_048695598.1, WP_048690367.1, WP_048691573.1, WP_077066453.1, WP_048691707.1, WP_048689319.1, WP_048692332.1, WP_048692824.1, WP_048690662.1, WP_048691189.1, WP_048691190.1, WP_048692131.1, WP_048695506.1, WP_048690941.1, WP_048692710.1, WP_048690273.1, WP_048690191.1, WP_048690350.1, WP_048691902.1, WP_048689897.1, WP_048690347.1, WP_048692538.1, WP_048692303.1, WP_048690248.1, WP_048694791.1, WP_048690361.1, WP_048694020.1, WP_048690242.1, WP_048694385.1, WP_048689564.1, WP_048690205.1, WP_048691857.1, WP_048691859.1, WP_048692622.1, WP_048691855.1, WP_048690552.1, WP_048690502.1, WP_048693305.1, WP_048692221.1, WP_048693129.1, WP_048691886.1, WP_048691621.1, WP_048690386.1, WP_048692128.1, WP_048690382.1, WP_048690449.1, WP_048691660.1, WP_048692013.1, WP_048692611.1, WP_048692111.1, WP_048688666.1, WP_078061846.1, WP_048694287.1, WP_048689631.1, WP_048693692.1, WP_048689447.1, WP_048690664.1, WP_048690869.1, WP_048690203.1, WP_048688129.1, WP_048690264.1, WP_048694203.1, WP_048692226.1, WP_048691314.1, WP_048693529.1, WP_048692480.1, WP_048690104.1, WP_048693713.1, WP_048690813.1, WP_048694289.1, WP_048692357.1, WP_048692353.1, WP_078061871.1, WP_048692130.1, WP_048691208.1, WP_048691663.1, WP_048692408.1, WP_048690047.1, WP_048691661.1, WP_048691711.1, WP_048690239.1, WP_048692612.1

Subsystem: Cofactor and Prosthetic Group Biosynthesis